UDP-alpha-D-glucuronate biosynthesis in Geodermatophilus pulveris

Class: Nucleotide-sugar biosynthesis. Proteins placed by automatic annotation (unreviewed entries).

Sub-pathway: UDP-alpha-D-glucuronate from UDP-alpha-D-glucose
Step 1 of 1: UDP-glucose 6-dehydrogenase (EC 1.1.1.22). Genes: SAMN06893096_11317 (A0A239J6M6), SAMN06893096_11349 (A0A239J8N5)
  UDP-alpha-D-glucose + 2 NAD(+) + H2O = UDP-alpha-D-glucuronate + 2 NADH + 3 H(+) [RHEA:23596]
